Glycolysis in Terriglobus saanensis SP1PR4

Class: Carbohydrate degradation. Proteins placed by automatic annotation (unreviewed entries).

Sub-pathway: D-glyceraldehyde 3-phosphate and glycerone phosphate from D-glucose
Step 2 of 4: glucose-6-phosphate isomerase (EC 5.3.1.9). Genes: pgi (AciPR4_1748, E8V464)
  alpha-D-glucose 6-phosphate = beta-D-fructose 6-phosphate [RHEA:11816]

Sub-pathway: D-glyceraldehyde 3-phosphate from glycerone phosphate
Step 1 of 1: triose-phosphate isomerase (EC 5.3.1.1). Genes: tpiA (AciPR4_1348, E8V017)
  D-glyceraldehyde 3-phosphate = dihydroxyacetone phosphate [RHEA:18585]

Sub-pathway: pyruvate from D-glyceraldehyde 3-phosphate
Step 2 of 5: phosphoglycerate kinase (EC 2.7.2.3). Genes: pgk (AciPR4_1349, E8V018)
  (2R)-3-phosphoglycerate + ATP = (2R)-3-phospho-glyceroyl phosphate + ADP [RHEA:14801]
Step 3 of 5: phosphoglycerate mutase (2,3-diphosphoglycerate-dependent) (EC 5.4.2.11); phosphoglycerate mutase (2,3-diphosphoglycerate-independent) (EC 5.4.2.12). Genes: gpmI (AciPR4_1500, E8V1P2)
  (2R)-2-phosphoglycerate = (2R)-3-phosphoglycerate [RHEA:15901]
Step 4 of 5: phosphopyruvate hydratase (EC 4.2.1.11). Genes: eno (AciPR4_1499, E8V1P1)
  (2R)-2-phosphoglycerate = phosphoenolpyruvate + H2O [RHEA:10164]
Step 5 of 5: pyruvate kinase (EC 2.7.1.40). Genes: AciPR4_3275 (E8V849)
  pyruvate + ATP = phosphoenolpyruvate + ADP + H(+) [RHEA:18157]
